FMN biosynthesis in Dendronalium phyllosphericum CENA369

Class: Cofactor biosynthesis. Proteins placed by automatic annotation (unreviewed entries).

Sub-pathway: FMN from riboflavin (ATP route)
Step 1 of 1: riboflavin kinase (EC 2.7.1.26); FAD synthase (EC 2.7.7.2). Genes: I8752_19470 (A0A8J7LIU3)
  riboflavin + ATP = FMN + ADP + H(+) [RHEA:14357]
  FMN + ATP + H(+) = FAD + diphosphate [RHEA:17237]
